A KEGG organism pathway
Organism: Varanus komodoensis (Komodo dragon) (Eukaryotes > Animals > Reptiles > Squamata)
Genes are placed on KEGG's reference pathway by orthology. The organism may not use every step.

Interactions and regulation (reference wiring, genes placed by orthology)
- SPDYA activates CDK1 and CDK2.
- GNAI3/GNAI2/123019948 [GNAI] inhibits ADCY1 group (ADCY1, ADCY2, ADCY4, ADCY5, ADCY6, ADCY7, ADCY8, ADCY9).
- ADCY1 group is linked to PRKACB/PRKACA via 3',5'-Cyclic AMP.
- AURKA activates CPEB2 group (CPEB2, CPEB3, CPEB1, CPEB4) by phosphorylation.
- HSP90AA1/HSP90AB1 activates MOS.
- MOS activates MAP2K1 by phosphorylation.
- MAP2K1 activates MAPK1/MAPK3 by phosphorylation.
- MAPK1/MAPK3 activates RPS6KA2 group (RPS6KA2, RPS6KA6, RPS6KA1, RPS6KA3) by phosphorylation.
- RPS6KA2 group activates BUB1 by phosphorylation.
- RPS6KA2 group inhibits PKMYT1 by phosphorylation.
- PKMYT1 inhibits CDK1 by phosphorylation.
- BUB1 acts indirectly on MAD1L1/MAD2L1/MAD2L2.
- MAD1L1/MAD2L1/MAD2L2 inhibits FZR1.
- FZR1 acts indirectly on ANAPC1 group (ANAPC1, ANAPC2, CDC27, ANAPC4, ANAPC5, CDC16, ANAPC7, CDC23, ANAPC10, ANAPC11, CDC26, ANAPC13, ANAPC15, ANAPC16).
- PLK1 activates CDC25B/CDC25C/CDC25A by phosphorylation.
- CDC25B/CDC25C/CDC25A activates CDK1 by dephosphorylation.
- INS activates IGF1R.
- IGF1R acts indirectly on PIK3R1 group (PIK3R1, PIK3CB, PIK3CA, PIK3CD, 123029047 [PIK3R1_2_3], 123016619 [PIK3CA_B_D]) and KRAS/123032158 [KRAS].
- PIK3R1 group is linked to AKT3/AKT2/AKT1 via Phosphatidylinositol-3,4,5-trisphosphate/1-Phosphatidyl-1D-myo-inositol 3,4-bisphosphate.
- AKT3/AKT2/AKT1 activates PDE3B by phosphorylation.
- KRAS/123032158 [KRAS] activates BRAF/RAF1/ARAF.
- IGF1 activates IGF1R.
- CCNB1 binds CDK1.

Genes
- 123029047: phosphatidylinositol 3-kinase regulatory subunit gamma [K02649]
- PIK3R1 (123031202): phosphatidylinositol 3-kinase regulatory subunit alpha isoform X1 [K02649]
- 123016619: phosphatidylinositol 4,5-bisphosphate 3-kinase catalytic subunit alpha isoform-like [K00922; EC 2.7.1.153]
- PIK3CB (123024863): phosphatidylinositol 4,5-bisphosphate 3-kinase catalytic subunit beta isoform isoform X1 [K00922; EC 2.7.1.153]
- PIK3CA (123025684): phosphatidylinositol 4,5-bisphosphate 3-kinase catalytic subunit alpha isoform [K00922; EC 2.7.1.153]
- PIK3CD (123031035): phosphatidylinositol 4,5-bisphosphate 3-kinase catalytic subunit delta isoform [K00922; EC 2.7.1.153]
- MAPK10 (123022757): mitogen-activated protein kinase 10 isoform X1 [K04440; EC 2.7.11.24]
- MAPK8 (123032363): mitogen-activated protein kinase 8 isoform X1 [K04440; EC 2.7.11.24]
- MAPK9 (123035762): mitogen-activated protein kinase 9 isoform X1 [K04440; EC 2.7.11.24]
- MAPK11 (123020010): mitogen-activated protein kinase 11 [K04441; EC 2.7.11.24]
- MAPK12 (123020058): mitogen-activated protein kinase 12 isoform X1 [K04441; EC 2.7.11.24]
- 123024287: mitogen-activated protein kinase HOG1-like [K04441; EC 2.7.11.24]
- 123019948: guanine nucleotide-binding protein G(i) subunit alpha-1 [K04630]
- GNAI3 (123029931): guanine nucleotide-binding protein G(i) subunit alpha-3 [K04630]
- GNAI2 (123034140): guanine nucleotide-binding protein G(i) subunit alpha-2 [K04630]
- ADCY1 (123035478): adenylate cyclase type 1 isoform X1 [K08041; EC 4.6.1.1]
- ADCY2 (123029667): adenylate cyclase type 2 isoform X1 [K08042; EC 4.6.1.1]
- ADCY4 (123021770): adenylate cyclase type 4 isoform X1 [K08044; EC 4.6.1.1]
- ADCY5 (123027333): adenylate cyclase type 5 [K08045; EC 4.6.1.1]
- ADCY6 (123019207): adenylate cyclase type 6 [K08046; EC 4.6.1.1]
- ADCY7 (123022135): adenylate cyclase type 7 isoform X1 [K08047; EC 4.6.1.1]
- ADCY8 (123033688): LOW QUALITY PROTEIN: adenylate cyclase type 8 [K08048; EC 4.6.1.1]
- ADCY9 (123025128): adenylate cyclase type 9 [K08049; EC 4.6.1.1]
- PRKACB (123024633): cAMP-dependent protein kinase catalytic subunit beta isoform X1 [K04345; EC 2.7.11.11]
- PRKACA (123035427): cAMP-dependent protein kinase catalytic subunit alpha isoform X1 [K04345; EC 2.7.11.11]
- AURKA (123036150): aurora kinase A [K11481; EC 2.7.11.1]
- CPEB2 (123017187): cytoplasmic polyadenylation element-binding protein 2 isoform X1 [K02602]
- CPEB3 (123018503): cytoplasmic polyadenylation element-binding protein 3 isoform X1 [K02602]
- CPEB1 (123027788): cytoplasmic polyadenylation element-binding protein 1 [K02602]
- CPEB4 (123035785): cytoplasmic polyadenylation element-binding protein 4 isoform X1 [K02602]
- SPDYA (123027902): LOW QUALITY PROTEIN: speedy protein A [K08694]
- CDK2 (123033126): cyclin-dependent kinase 2 [K02206; EC 2.7.11.22]
- CDK1 (123018165): cyclin-dependent kinase 1 [K02087; EC 2.7.11.22, 2.7.11.23]
- CCNA2 (123022832): cyclin-A2 [K06627]
- CCNA1 (123029163): cyclin-A1 [K06627]
- MOS (123020481): proto-oncogene serine/threonine-protein kinase mos [K04367; EC 2.7.11.1]
- HSP90AA1 (123026614): heat shock protein HSP 90-alpha [K04079]
- HSP90AB1 (123030687): heat shock protein HSP 90-beta [K04079]
- MAP2K1 (123030795): dual specificity mitogen-activated protein kinase kinase 1 [K04368; EC 2.7.12.2]
- MAPK1 (123028606): mitogen-activated protein kinase 1 [K04371; EC 2.7.11.24]
- MAPK3 (123032171): mitogen-activated protein kinase 3 [K04371; EC 2.7.11.24]
- RPS6KA2 (123018864): ribosomal protein S6 kinase alpha-2 isoform X1 [K04373; EC 2.7.11.1]
- RPS6KA6 (123021971): ribosomal protein S6 kinase alpha-6 isoform X1 [K04373; EC 2.7.11.1]
- RPS6KA1 (123025882): ribosomal protein S6 kinase alpha-1 isoform X1 [K04373; EC 2.7.11.1]
- RPS6KA3 (123029577): ribosomal protein S6 kinase alpha-3 isoform X1 [K04373; EC 2.7.11.1]
- PKMYT1 (123032224): membrane-associated tyrosine- and threonine-specific cdc2-inhibitory kinase [K06633; EC 2.7.11.1]
- CCNB1 (123031416): G2/mitotic-specific cyclin-B1 [K05868]
- CCNB2 (123027625): G2/mitotic-specific cyclin-B2 isoform X1 [K21770]
- STK10 (123035770): serine/threonine-protein kinase 10 [K08837; EC 2.7.11.1]
- PLK1 (123034877): serine/threonine-protein kinase PLK1 [K06631; EC 2.7.11.21]
- CDC25A (123017889): M-phase inducer phosphatase 1 [K06645; EC 3.1.3.48]
- CDC25B (123022515): M-phase inducer phosphatase 2 isoform X1 [K05866; EC 3.1.3.48]
- CDC25C (123034167): M-phase inducer phosphatase 3 isoform X1 [K05867; EC 3.1.3.48]
- INS (123021294): insulin [K04526]
- IGF1 (123028864): insulin-like growth factor I [K05459]
- IGF1R (123030778): insulin-like growth factor 1 receptor isoform X1 [K05087; EC 2.7.10.1]
- AKT3 (123017919): RAC-gamma serine/threonine-protein kinase isoform X1 [K04456; EC 2.7.11.1]
- AKT2 (123021030): RAC-beta serine/threonine-protein kinase isoform X1 [K04456; EC 2.7.11.1]
- AKT1 (123026376): RAC-alpha serine/threonine-protein kinase [K04456; EC 2.7.11.1]
- PDE3B (123021127): cGMP-inhibited 3',5'-cyclic phosphodiesterase B isoform X1 [K13296; EC 3.1.4.17]
- KRAS (123022284): GTPase KRas isoform X1 [K07827]
- 123032158: GTPase HRas-like [K07827]
- ARAF (123024016): serine/threonine-protein kinase A-Raf [K08845; EC 2.7.11.1]
- BRAF (123028858): serine/threonine-protein kinase B-raf isoform X1 [K04365; EC 2.7.11.1]
- RAF1 (123034069): RAF proto-oncogene serine/threonine-protein kinase [K04366; EC 2.7.11.1]
- BUB1 (123022876): mitotic checkpoint serine/threonine-protein kinase BUB1 [K02178; EC 2.7.11.1]
- MAD1L1 (123024962): mitotic spindle assembly checkpoint protein MAD1 [K06679]
- MAD2L1 (123022904): mitotic spindle assembly checkpoint protein MAD2A [K02537]
- MAD2L2 (123031062): mitotic spindle assembly checkpoint protein MAD2B [K13728]
- FZR1 (123035375): fizzy-related protein homolog isoform X1 [K03364]
- ANAPC1 (123022831): anaphase-promoting complex subunit 1 isoform X1 [K03348]
- ANAPC2 (123028203): anaphase-promoting complex subunit 2 [K03349]
- CDC27 (123031772): cell division cycle protein 27 homolog isoform X1 [K03350]
- ANAPC4 (123017048): anaphase-promoting complex subunit 4 [K03351]
- ANAPC5 (123028686): anaphase-promoting complex subunit 5 isoform X1 [K03352]
- CDC16 (123022978): cell division cycle protein 16 homolog isoform X1 [K03353]
- ANAPC7 (123028657): anaphase-promoting complex subunit 7 isoform X1 [K03354]
- CDC23 (123034039): cell division cycle protein 23 homolog [K03355]
- ANAPC10 (123023832): anaphase-promoting complex subunit 10 isoform X1 [K03357]
- ANAPC11 (123018113): anaphase-promoting complex subunit 11 isoform X1 [K03358]
- CDC26 (123035161): LOW QUALITY PROTEIN: anaphase-promoting complex subunit CDC26 [K03359]
- ANAPC13 (123025476): anaphase-promoting complex subunit 13 [K12456]
- ANAPC15 (123017306): anaphase-promoting complex subunit 15 isoform X1 [K25228]
- ANAPC16 (123018441): anaphase-promoting complex subunit 16 [K25229]
- KIF22 (123032190): kinesin-like protein KIF22 [K10403]

Compounds on the reference map, across all species
Progesterone; 3',5'-Cyclic AMP; Phosphatidylinositol-3,4,5-trisphosphate; 1-Phosphatidyl-1D-myo-inositol 3,4-bisphosphate

The pathway described above: Progesterone-mediated oocyte maturation - Varanus komodoensis (Komodo dragon)
KEGG pathway vko04914
Class: Organismal Systems > Endocrine system

Xenopus oocytes are naturally arrested at G2 of meiosis I. Exposure to either insulin/IGF-1 or the steroid hormone progesterone breaks this arrest and induces resumption of the two meiotic division cycles and maturation of the oocyte into a mature, fertilizable egg. This process is termed oocyte maturation. The transition is accompanied by an increase in maturation promoting factor (MPF or Cdc2/cyclin B) which precedes germinal vesicle breakdown (GVBD). Most reports point towards the Mos-MEK1-ERK2 pathway [where ERK is an extracellular signal-related protein kinase, MEK is a MAPK/ERK kinase and Mos is a p42(MAPK) activator] and the polo-like kinase/CDC25 pathway as responsible for the activation of MPF in meiosis, most likely triggered by a decrease in cAMP.

Related pathways
- MAPK signaling pathway; Cell cycle
